Organism: Sinorhizobium americanum. Proteins placed by automatic annotation (unreviewed entries).

Member: glycerol-3-phosphate dehydrogenase [NAD(P)(+)] (EC 1.1.1.94); glycerol-3-phosphate dehydrogenase (NAD(+)) (EC 1.1.1.8). Genes: gpsA (SAMCFNEI73_Ch3512, A0A1L3LRP9)
  sn-glycerol 3-phosphate + NAD(+) = dihydroxyacetone phosphate + NADH + H(+) [RHEA:11092]
  sn-glycerol 3-phosphate + NADP(+) = dihydroxyacetone phosphate + NADPH + H(+) [RHEA:11096]

Pathway: glycerophospholipid metabolism (membrane lipid metabolism) in Sinorhizobium americanum.
